One subsystem of EMBL GEMs Tistlia consotensis USBA 355, a genome-scale metabolic model of Tistlia consotensis USBA 355: 5 reactions and 8 genes.
The model file names no subsystems; reactions are grouped by the subsystem or pathway that their identifiers have in BiGG, VMH, KEGG or MetaCyc, so a group may be only a fragment of its pathway.

1. Glutamine synthetase, EC 6.3.1.2
   ATP + L-Glutamate + Ammonium -> ADP + L-Glutamine + H+ + Phosphate  (cytosol)
   Genes: WP_085120392.1 or WP_085122690.1 or WP_085122977.1

2. Glutamate synthase  NADH2, EC 1.4.1.14
   2-Oxoglutarate + L-Glutamine + H+ + NADH -> 2 L-Glutamate + NAD+  (cytosol)
   Genes: WP_085120896.1

3. Glutamate dehydrogenase  NAD, EC 1.4.1.4
   L-Glutamate + H2O + NAD+ -> 2-Oxoglutarate + H+ + NADH + Ammonium  (cytosol)
   Genes: WP_085121962.1 or WP_085124318.1

4. Glutamate dehydrogenase (NADP), EC 1.4.1.4
   L-Glutamate + H2O + NADP+ <-> 2-Oxoglutarate + H+ + NADPH + Ammonium  (cytosol)
   Genes: WP_085124318.1

5. Glutamate synthase (NADPH), EC 1.4.1.13
   2-Oxoglutarate + L-Glutamine + H+ + NADPH -> 2 L-Glutamate + NADP+  (cytosol)
   Genes: (WP_085120894.1 and WP_085120896.1) or (WP_085120896.1 and WP_085124584.1)

Genes: WP_085120392.1, WP_085122690.1, WP_085122977.1, WP_085121962.1, WP_085124318.1, WP_085120896.1, WP_085120894.1, WP_085124584.1

Subsystem: Glutamate metabolism